2487071.3 (emmamglass/ProbioticsAndWomensHealth): Cyanoamino acid metabolism
Organism: Epilithonimonas vandammei
4 reactions and 9 genes.
The model file names no subsystems; reactions are grouped by the subsystem or pathway that their identifiers have in BiGG, VMH, KEGG or MetaCyc, so a group may be only a fragment of its pathway.
The model names genes by KEGG entries, such as cnk:EG343_06255. These are probably homologs, not this organism's own genes.

reaction | equation | compartment | EC | gene rule | PMID
(R)-Prunasin beta-D-glucohydrolase | H2O + (R)-Prunasin <=> Mandelonitrile + ALPHA-D-GLUCOSE | cytosol | 3.2.1.118 | cnk:EG343_06255 or bis:DXK01_002960 or emn:M876_13910 or ptq:P700755_001556 or lxy:O159_27230 or salh:HMF8227_00894 or cben:EG339_22200 | -
amygdalin beta-glucosidase | (R)-Prunasin + ALPHA-D-GLUCOSE <=> (R)-Amygdalin + H2O | cytosol | 3.2.1.117 | cnk:EG343_06255 or bis:DXK01_002960 or emn:M876_13910 or ptq:P700755_001556 or lxy:O159_27230 or salh:HMF8227_00894 or cben:EG339_22200 | -
rxn40387_c | UDP-glucose + (R)-Prunasin <=> UDP + (R)-Amygdalin | cytosol | - | - | -
(5-Glutamyl)-peptide:amino-acid 5-glutamyltransferase | L-3-Cyanoalanine + L-Glutamate <=> gamma-Glutamyl-beta-cyanoalanine + H2O | cytosol | 2.3.2.2 | cben:EG339_14280 or hpaz:K756_11830 | -